A KEGG organism pathway
Organism: Pigmentiphaga sp. H8 (Prokaryotes > Bacteria > Betaproteobacteria > Pigmentiphaga)
Derived from the reference map by orthology, which does not show that the pathway is active here.

Reactions
Homogentisate => 4-Maleylacetoacetate. Homogentisate + Oxygen <=> 4-Maleylacetoacetate (R02519, EC 1.13.11.5). Catalysed by homogentisate 1,2-dioxygenase: EGT29_12160, EGT29_27510, EGT29_28040.
4-Maleylacetoacetate <=> 4-Fumarylacetoacetate (R03181, EC 5.2.1.2). Catalysed by maleylacetoacetate isomerase: maiA (EGT29_17980), maiA (EGT29_20700).
4-Fumarylacetoacetate => Fumarate + Acetoacetate. Acetoacetate + Fumarate <=> 4-Fumarylacetoacetate + H2O (R01364, EC 3.7.1.2). Catalysed by fumarylacetoacetase: fahA (EGT29_05490), fahA (EGT29_10585), fahA (EGT29_12155); fumarylacetoacetate (FAA) hydrolase: EGT29_11980, EGT29_25595, EGT29_27505.
Acrylamide => Acrylic acid. Acrylic acid + Ammonia <=> Acrylamide + H2O (R05551, EC 3.5.1.4). Catalysed by amidase: EGT29_27585.
3-Vinylcatechol => 2-Hydroxy-6-oxoocta-2,4,7-trienoate. 3-Vinylcatechol + Oxygen <=> 2-Hydroxy-6-oxoocta-2,4,7-trienoate (R05404, EC 1.13.11.2). Catalysed by catechol 2,3-dioxygenase: EGT29_26520, EGT29_27000; catechol 2,3-dioxygenase: EGT29_26840.
2-Hydroxy-6-oxoocta-2,4,7-trienoate => Acrylic acid + 2-Hydroxy-2,4-pentadienoate. 2-Hydroxy-6-oxoocta-2,4,7-trienoate + H2O <=> 2-Hydroxy-2,4-pentadienoate + Acrylic acid (R05362, EC 3.7.1.9). Catalysed by 2-hydroxymuconate-semialdehyde hydrolase: EGT29_06680.
2-Phenylacetamide => Phenylacetic acid. 2-Phenylacetamide + H2O <=> Phenylacetic acid + Ammonia (R02540, EC 3.5.1.4). Catalysed by amidase: EGT29_27585.
Phenylacetonitrile => Phenylacetic acid. Phenylacetonitrile + 2 H2O <=> Phenylacetic acid + Ammonia (R07855, EC 3.5.5.1). Catalysed by nitrilase: EGT29_10520, EGT29_26885.

Name of this pathway: Styrene degradation - Pigmentiphaga sp. H8
KEGG pathway pig00643
Class: Metabolism > Xenobiotics biodegradation and metabolism
